EMBL GEMs Rhodoferax fermentans JCM 7819: Glycine and Serine Metabolism
Organism: Rhodoferax fermentans JCM 7819
10 reactions and 14 genes.
The model file names no subsystems; reactions are grouped by the subsystem or pathway that their identifiers have in BiGG, VMH, KEGG or MetaCyc, so a group may be only a fragment of its pathway.

1. D-serine dehydrogenase (DSERDHr)
   NADP+ + D-Serine ⇌ 2-Aminomalonate semialdehyde + H+ + NADPH  (cytosol)
   Genes: WP_078366600.1

2. L-serine dehydrogenase (LSERDHr), EC 1.1.1.276
   NADP+ + L-Serine ⇌ 2-Aminomalonate semialdehyde + H+ + NADPH  (cytosol)
   Genes: WP_078364678.1 or WP_078366600.1

3. Glycerate kinase (GLYCK2), EC 2.7.1.31
   ATP + (R)-Glycerate → D-Glycerate 2-phosphate + ADP + H+  (cytosol)
   Genes: WP_078365448.1

4. Phosphoglycerate dehydrogenase (PGCD), EC 1.1.1.95
   3-Phospho-D-glycerate + NAD+ → 3-Phosphohydroxypyruvate + H+ + NADH  (cytosol)
   Genes: WP_078363418.1

5. Phosphoserine transaminase (PSERT), EC 2.6.1.52
   3-Phosphohydroxypyruvate + L-Glutamate → 2-Oxoglutarate + O-Phospho-L-serine  (cytosol)
   Genes: WP_078363947.1

6. Phosphoserine phosphatase (L-serine) (PSP_L), EC 3.1.3.3
   H2O + O-Phospho-L-serine → Phosphate + L-Serine  (cytosol)
   Genes: WP_078363227.1 or WP_078365723.1

7. Glycine hydroxymethyltransferase, reversible (GHMT2r), EC 2.1.2.1
   L-Serine + 5,6,7,8-Tetrahydrofolate ⇌ Glycine + H2O + 5,10-Methylenetetrahydrofolate  (cytosol)
   Genes: WP_078366193.1

8. L-serine deaminase (SERD_L), EC 4.3.1.19
   L-Serine → Ammonium + Pyruvate  (cytosol)
   Genes: WP_078363376.1 or WP_078364269.1 or WP_078364326.1 or WP_078365310.1 or WP_078365386.1

9. Sarcosine oxidase (SARCOX), EC 1.5.3.1
   H2O + O2 + Sarcosine → Formaldehyde + Glycine + Hydrogen peroxide  (cytosol)
   Genes: WP_078364551.1

10. L-threonine dehydrogenase (THRD), EC 1.1.1.103
   NAD+ + L-Threonine → L-2-Amino-3-oxobutanoate + H+ + NADH  (cytosol)